# Folate biosynthesis - Alicyclobacillus cycloheptanicus
KEGG pathway acyc00790
Organism: Alicyclobacillus cycloheptanicus (Prokaryotes > Bacteria > Bacilli > Alicyclobacillus)
Genes are placed on KEGG's reference pathway by orthology. The organism may not use every step.
Class: Metabolism > Metabolism of cofactors and vitamins

PreQ1 biosynthesis, GTP => 7-Aminomethyl-7-deazaguanine (module M00988, complete in this genome):
(1) GTP => Formamidopyrimidine nucleoside triphosphate. GTP + H2O <=> Formamidopyrimidine nucleoside triphosphate (R00428, EC 3.5.4.16). Catalysed by GTP cyclohydrolase IA: folE (JI721_10105).
(2) Formamidopyrimidine nucleoside triphosphate => 2,5-Diaminopyrimidine nucleoside triphosphate. Formamidopyrimidine nucleoside triphosphate + H2O <=> 2,5-Diaminopyrimidine nucleoside triphosphate + Formate (R05046, EC 3.5.4.16). Catalysed by GTP cyclohydrolase IA: folE.
(3) 2,5-Diaminopyrimidine nucleoside triphosphate <=> 2,5-Diamino-6-(5'-triphosphoryl-3',4'-trihydroxy-2'-oxopentyl)-amino-4-oxopyrimidine (R05048, EC 3.5.4.16). Catalysed by GTP cyclohydrolase IA: folE.
(4) 2,5-Diamino-6-(5'-triphosphoryl-3',4'-trihydroxy-2'-oxopentyl)-amino-4-oxopyrimidine => 7,8-Dihydroneopterin 3'-triphosphate. 7,8-Dihydroneopterin 3'-triphosphate + H2O <=> 2,5-Diamino-6-(5'-triphosphoryl-3',4'-trihydroxy-2'-oxopentyl)-amino-4-oxopyrimidine (R04639, EC 3.5.4.16). Catalysed by GTP cyclohydrolase IA: folE.
(5) 7,8-Dihydroneopterin 3'-triphosphate => 6-Carboxy-5,6,7,8-tetrahydropterin. 7,8-Dihydroneopterin 3'-triphosphate + H2O <=> 6-Carboxy-5,6,7,8-tetrahydropterin + Acetaldehyde + Triphosphate (R09959, EC 4.1.2.50). Catalysed by 6-pyruvoyltetrahydropterin/6-carboxytetrahydropterin synthase: queD (JI721_14145).
(6) 6-Carboxy-5,6,7,8-tetrahydropterin => 7-Carboxy-7-carbaguanine. 6-Carboxy-5,6,7,8-tetrahydropterin <=> 7-Carboxy-7-carbaguanine + Ammonia (R10002, EC 4.3.99.3). Catalysed by 7-carboxy-7-deazaguanine synthase: JI721_14140.
(7) 7-Carboxy-7-carbaguanine => 7-Cyano-7-carbaguanine. 2 ATP + Ammonia + 7-Carboxy-7-carbaguanine <=> 2 AMP + 2 Diphosphate + 7-Cyano-7-carbaguanine (R09978, EC 6.3.4.20). Catalysed by 7-cyano-7-deazaguanine synthase: queC (JI721_03425).
(8) 7-Cyano-7-carbaguanine => 7-Aminomethyl-7-carbaguanine. 7-Aminomethyl-7-carbaguanine + 2 NADP+ <=> 7-Cyano-7-carbaguanine + 2 NADPH + 2 H+ (R07605, EC 1.7.1.13). Catalysed by 7-cyano-7-deazaguanine reductase: queF (JI721_13390).

Tetrahydrofolate biosynthesis, GTP => THF (module M00126, partly present):
(1) GTP => Formamidopyrimidine nucleoside triphosphate. Reaction R00428 (folE), as in step 1 of module M00988.
(2) Formamidopyrimidine nucleoside triphosphate => 2,5-Diaminopyrimidine nucleoside triphosphate. Reaction R05046 (folE), as in step 2 of module M00988.
(3) 2,5-Diaminopyrimidine nucleoside triphosphate => 2,5-Diamino-6-(5'-triphosphoryl-3',4'-trihydroxy-2'-oxopentyl)-amino-4-oxopyrimidine. Reaction R05048 (folE), as in step 3 of module M00988.
(4) 2,5-Diamino-6-(5'-triphosphoryl-3',4'-trihydroxy-2'-oxopentyl)-amino-4-oxopyrimidine => 7,8-Dihydroneopterin 3'-triphosphate. Reaction R04639 (folE), as in step 4 of module M00988.
(5) 7,8-Dihydroneopterin 3'-triphosphate => Dihydroneopterin phosphate. Reaction R04638. No gene is listed for this step.
(6) Dihydroneopterin phosphate => 7,8-Dihydroneopterin. Reaction R04621. No gene is listed for this step.
(7) 7,8-Dihydroneopterin => 6-(Hydroxymethyl)-7,8-dihydropterin. 7,8-Dihydroneopterin <=> Glycolaldehyde + 6-(Hydroxymethyl)-7,8-dihydropterin (R03504, EC 4.1.2.25). Catalysed by 7,8-dihydroneopterin aldolase/epimerase/oxygenase: folB (JI721_10165).
(8) 6-(Hydroxymethyl)-7,8-dihydropterin => 6-Hydroxymethyl-7,8-dihydropterin diphosphate. ATP + 6-(Hydroxymethyl)-7,8-dihydropterin <=> AMP + 6-Hydroxymethyl-7,8-dihydropterin diphosphate (R03503, EC 2.7.6.3). Catalysed by 2-amino-4-hydroxy-6-hydroxymethyldihydropteridine diphosphokinase: folK (JI721_07550).
(9) From the product of step 7: 6-(Hydroxymethyl)-7,8-dihydropterin => Dihydropteroate. 6-(Hydroxymethyl)-7,8-dihydropterin + 4-Aminobenzoate <=> Dihydropteroate + H2O (R03066, EC 2.5.1.15). Catalysed by dihydropteroate synthase: folP (JI721_07545).
(10) From the product of step 8: 6-Hydroxymethyl-7,8-dihydropterin diphosphate => Dihydropteroate. 6-Hydroxymethyl-7,8-dihydropterin diphosphate + 4-Aminobenzoate <=> Diphosphate + Dihydropteroate (R03067, EC 2.5.1.15). Catalysed by dihydropteroate synthase: folP.
(11) Dihydropteroate => Dihydrofolate. ATP + Dihydropteroate + L-Glutamate <=> ADP + Orthophosphate + Dihydrofolate (R02237, EC 6.3.2.12, 6.3.2.17). Catalysed by dihydrofolate synthase / folylpolyglutamate synthase: JI721_11805, JI721_15285.
(12) Dihydrofolate <=> Tetrahydrofolate. Reaction R00936 or R00939. No gene is listed for this step.

Molybdenum cofactor biosynthesis, GTP => molybdenum cofactor (module M00880, partly present):
(1) GTP => (8S)-3',8-Cyclo-7,8-dihydroguanosine 5'-triphosphate. GTP + S-Adenosyl-L-methionine + Reduced acceptor <=> (8S)-3',8-Cyclo-7,8-dihydroguanosine 5'-triphosphate + 5'-Deoxyadenosine + L-Methionine + Acceptor (R09394, EC 4.1.99.22). Catalysed by GTP 3',8-cyclase: moaA (JI721_16275).
(2) (8S)-3',8-Cyclo-7,8-dihydroguanosine 5'-triphosphate => Precursor Z. (8S)-3',8-Cyclo-7,8-dihydroguanosine 5'-triphosphate + H2O <=> Precursor Z + Diphosphate (R11372, EC 4.6.1.17). Catalysed by cyclic pyranopterin monophosphate synthase: moaC (JI721_15825).
(3) Precursor Z => Molybdopterin. Precursor Z + 2 Thiocarboxy-[sulfur-carrier protein] <=> Molybdopterin + 2 Sulfur-carrier protein (R09395, EC 2.8.1.12). Catalysed by MoaE-MoaD fusion protein: moaD (JI721_15820).
(4) Molybdopterin => Adenylated molybdopterin. Reaction R09726. No gene is listed for this step.
(5) Adenylated molybdopterin => Molybdoenzyme molybdenum cofactor. Adenylated molybdopterin + Molybdate <=> Molybdoenzyme molybdenum cofactor + AMP + H2O (R09735, EC 2.10.1.1). Catalysed by molybdopterin molybdotransferase: JI721_13310.

Further reactions:
GTP => 2,5-Diamino-6-(5-phospho-D-ribosylamino)pyrimidin-4(3H)-one. GTP + 4 H2O <=> Formate + 2,5-Diamino-6-(5-phospho-D-ribosylamino)pyrimidin-4(3H)-one + 2 Orthophosphate (R00425, EC 3.5.4.25). Catalysed by 3,4-dihydroxy 2-butanone 4-phosphate synthase / GTP cyclohydrolase II: JI721_03460.
7,8-Dihydroneopterin 3'-triphosphate => 6-Pyruvoyltetrahydropterin. 7,8-Dihydroneopterin 3'-triphosphate <=> 6-Pyruvoyltetrahydropterin + Triphosphate (R04286, EC 4.2.3.12). Catalysed by 6-pyruvoyltetrahydropterin/6-carboxytetrahydropterin synthase: queD.
7,8-Dihydroneopterin => 7,8-Dihydroxanthopterin. 7,8-Dihydroneopterin + Oxygen <=> 7,8-Dihydroxanthopterin + Formate + Glycolaldehyde (R11037, EC 1.13.11.81). Catalysed by 7,8-dihydroneopterin aldolase/epimerase/oxygenase: folB.
7,8-Dihydroneopterin <=> 7,8-Dihydromonapterin (R11073, EC 5.1.99.8). Catalysed by 7,8-dihydroneopterin aldolase/epimerase/oxygenase: folB.
Tetrahydrofolate <=> THF-L-glutamate. ATP + Tetrahydrofolate + L-Glutamate <=> ADP + Orthophosphate + THF-L-glutamate (R00942, EC 6.3.2.17). Catalysed by dihydrofolate synthase / folylpolyglutamate synthase: JI721_11805, JI721_15285.
4a-Hydroxytetrahydrobiopterin => Dihydrobiopterin. 4a-Hydroxytetrahydrobiopterin <=> Dihydrobiopterin + H2O (R04734, EC 4.2.1.96). Catalysed by 4a-hydroxytetrahydrobiopterin dehydratase: JI721_08275.
Molybdoenzyme molybdenum cofactor => Guanylyl molybdenum cofactor. Molybdoenzyme molybdenum cofactor + GTP <=> Guanylyl molybdenum cofactor + Diphosphate (R11581, EC 2.7.7.77). Catalysed by molybdenum cofactor guanylyltransferase: JI721_04185.
THF-polyglutamate <=> THF-polyglutamate. ATP + THF-polyglutamate(n) + L-Glutamate <=> ADP + Orthophosphate + THF-polyglutamate(n+1) (R04241, EC 6.3.2.17). Catalysed by dihydrofolate synthase / folylpolyglutamate synthase: JI721_11805, JI721_15285.

Modules complete in this genome:
PreQ1 biosynthesis, GTP => 7-Aminomethyl-7-deazaguanine (M00988)
